A KEGG organism pathway
Organism: Halobacillus shinanisalinarum (Prokaryotes > Bacteria > Bacilli > Halobacillus)
Derived from the reference map by orthology, which does not show that the pathway is active here.

## Reactions
- Benzoyl phosphate => Benzoate. Benzoyl phosphate + H2O <=> Benzoate + Orthophosphate (R01421, EC 3.6.1.7). Catalysed by acylphosphatase: MUO14_00415.
- 4-Hydroxy-3-methoxy-benzaldehyde => Vanillate. 4-Hydroxy-3-methoxy-benzaldehyde + NAD+ + H2O <=> Vanillate + NADH + H+ (R05699, EC 1.2.1.67). Catalysed by vanillin dehydrogenase: MUO14_13065.
- Crotonoyl-CoA => (S)-3-Hydroxybutanoyl-CoA. (S)-3-Hydroxybutanoyl-CoA <=> Crotonoyl-CoA + H2O (R03026, EC 4.2.1.17). Catalysed by enoyl-CoA hydratase: MUO14_18605.
- Benzamide => Benzoate. Benzamide + H2O <=> Benzoate + Ammonia (R05590, EC 3.5.1.4). Catalysed by amidase: MUO14_05780, MUO14_17785.

This pathway is Aminobenzoate degradation - Halobacillus shinanisalinarum.
KEGG pathway hshi00627
Class: Metabolism > Xenobiotics biodegradation and metabolism
